Citric Acid Cycle in Luteimonas abyssi XH031
Subsystem of EMBL GEMs Luteimonas abyssi XH031, a genome-scale metabolic model of Luteimonas abyssi XH031. It holds 13 reactions and 15 genes.
The model file names no subsystems; reactions are grouped by the subsystem or pathway that their identifiers have in BiGG, VMH, KEGG or MetaCyc, so a group may be only a fragment of its pathway.

reaction | equation | compartment | EC | gene rule | PMID
Oxoglutarate dehydrogenase (dihydrolipoamide S-succinyltransferase) | CoA + S Succinyldihydrolipoamide -> Succinyl-CoA + Dihydrolipoamide | cytosol | 2.3.1.61 | WP_058834766.1 | -
Succinyl-CoA synthetase (ADP-forming) | ATP + CoA + Succinate <-> ADP + Phosphate + Succinyl-CoA | cytosol | 6.2.1.5 | WP_058835506.1 and WP_058835507.1 | -
Fumarate reductase | 2-Demethylmenaquinol 8 + Fumarate -> 2-Demethylmenaquinone 8 + Succinate | cytosol | 1.3.99.1 | - | -
Fumarase | Fumarate + H2O <-> L-Malate | cytosol | 4.2.1.2 | WP_058834760.1 or WP_058834842.1 | -
Malate dehydrogenase | L-Malate + NAD+ <-> H+ + NADH + Oxaloacetate | cytosol | 1.1.1.37 | WP_058835353.1 | -
Citrate synthase | Acetyl-CoA + H2O + Oxaloacetate -> Citrate + CoA + H+ | cytosol | 2.3.3.3 | WP_058833978.1 or WP_058836572.1 | -
Aconitase | Citrate <-> Isocitrate | cytosol | 4.2.1.3 | WP_058834688.1 or WP_058836468.1 | -
Aconitase (half-reaction B, Isocitrate hydro-lyase) | Cis-Aconitate + H2O <-> Isocitrate | cytosol | 4.2.1.3 | WP_058834688.1 or WP_058836468.1 | -
Isocitrate dehydrogenase (NADP) | Isocitrate + NADP+ <-> 2-Oxoglutarate + CO2 + NADPH | cytosol | 1.1.1.42 | WP_058836031.1 | -
2-Oxogluterate dehydrogenase | 2-Oxoglutarate + CoA + NAD+ -> CO2 + NADH + Succinyl-CoA | cytosol | 2.3.1.61 | (WP_058833660.1 and WP_058834765.1 and WP_058834766.1) or (WP_058834765.1 and WP_058834766.1 and WP_058834767.1) | -
Aconitase (half-reaction A, Citrate hydro-lyase) | Citrate <-> Cis-Aconitate + H2O | cytosol | 4.2.1.3 | WP_058834688.1 or WP_058836468.1 | -
Malate dehydrogenase (ubiquinone 8 as acceptor) | L-Malate + Ubiquinone-8 -> Oxaloacetate + Ubiquinol-8 | cytosol | - | WP_058833896.1 | -
Malate dehydrogenase (menaquinone 8 as acceptor) | L-Malate + Menaquinone 8 -> Menaquinol 8 + Oxaloacetate | cytosol | - | WP_058833896.1 | -

Genes: WP_058834688.1, WP_058836468.1, WP_058834766.1, WP_058833660.1, WP_058834765.1, WP_058834767.1, WP_058833978.1, WP_058836572.1, WP_058834760.1, WP_058834842.1, WP_058836031.1, WP_058835353.1, WP_058833896.1, WP_058835506.1, WP_058835507.1